Organism: Homo sapiens
Category: Metabolic

## Description
2,4-dimethylheptanedioylcarnitine is an acylcarnitine. The general role of acylcarnitines is to transport acyl-groups, organic acids and fatty acids, from the cytoplasm into the mitochondria so that they can be broken down to produce energy. As part of this process, 2,4-dimethylheptanedioic acid is first transported into the cell via the long-chain fatty acid transport protein 1 (FATP1). Once inside the cell it undergoes a reaction to form an acyl-CoA derivative called 2,4-dimethylheptanedioyl-CoA. This reaction is facilitated by the long-chain fatty-acid CoA ligase 1 protein, which adds a CoA moiety to appropriate acyl groups. Many acyl-CoA groups will then further react with other zwitterionic compounds such as carnitine (to form acylcarnitines) and amino acids (to form acyl amides). The carnitine needed to form acylcarnitines inside the cell is transported into the cell by the organic cation/carnitine transporter 2. In forming an acylcarnitine derivative, 2,4-dimethylheptanedioyl-CoA reacts with L-carnitine to form 2,4-dimethylheptanedioylcarnitine. This reaction is catalyzed by carnitine O-palmitoyltransferase. This enzyme resides in the mitochondrial outer membrane. While this reaction takes place, the 2,4-dimethylheptanedioylcarnitine is moved into the mitochondrial intermembrane space. Following the reaction, the newly synthesized acylcarnitine is transported into the mitochondrial matrix by a mitochondrial carnitine/acylcarnitine carrier protein found in the mitochondrial inner membrane. Once in the matrix, 2,4-dimethylheptanedioylcarnitine can react with the carnitine O-palmitoyltransferase 2 enzyme found in the mitochondrial inner membrane to once again form 2,4-dimethylheptanedioyl-CoA and L-carnitine. 2,4-dimethylheptanedioyl-CoA then enters into the mitochondrial beta-oxidation pathway to form aceytl-CoA. Acetyl-CoA can go on to enter the TCA cycle, or it can react with L-carnitine to form L-acetylcarnitine in a reaction catalyzed by Carnitine O-acetyltransferase. This reaction can occur in both directions, and L-acetylcarnitine and CoA can react to form acetyl-CoA and L-carnitine in certain circumstances. Finally, acetyl-CoA in the cytosol can be catalyzed by acetyl-CoA carboxylase 1 to form malonyl-CoA, which inhibits the action of carnitine O-palmitoyltransferase 1, thereby preventing 2,4-dimethylheptanedioylcarnitine from forming and thereby preventing it from being transported into the mitochondria.

## Proteins
Carnitine O-palmitoyltransferase 1, liver isoform (CPT1A, P50416); Long-chain fatty acid transport protein 1 (SLC27A1, Q6PCB7); Mitochondrial carnitine/acylcarnitine carrier protein (SLC25A20, O43772); Long-chain-fatty-acid--CoA ligase 1 (ACSL1, P33121); Acetyl-CoA carboxylase 1 (ACACA, Q13085); Malonyl-CoA decarboxylase, mitochondrial (MLYCD, O95822); Carnitine O-palmitoyltransferase 2, mitochondrial (CPT2, P23786); Carnitine O-acetyltransferase (CRAT, P43155); Transporter

## Genes in the diagram
SLC22A5

## Compounds and other labels in the diagram
Acetyl-CoA; Adenosine monophosphate; Adenosine triphosphate; Biotin; Carbon dioxide; Coenzyme A; Fatty Acids; L-Acetylcarnitine; L-Carnitine; Magnesium; Malonyl-CoA; Manganese; Pyrophosphate

## Reactions among these elements
1. Malonyl-CoA => Acetyl-CoA + Carbon dioxide; enzyme: Malonyl-CoA decarboxylase, mitochondrial (MLYCD)
2. Acetyl-CoA + L-Carnitine <=> L-Acetylcarnitine + Coenzyme A; enzyme: Carnitine O-acetyltransferase (CRAT)
3. L-Acetylcarnitine + L-Carnitine => Acetyl-CoA + Coenzyme A; enzyme: Carnitine O-acetyltransferase (CRAT)
4. Acetyl-CoA => Malonyl-CoA; enzyme: Acetyl-CoA carboxylase 1 (ACACA)

## References
PMID 1607358, PMID 8584017, PMID 14702039, PMID 12189492, PMID 7892212

Pathway: Acylcarnitine 2,4-dimethylheptanedioylcarnitine (SMP0123849, PW125305)